Mycolic acid biosynthesis - Pseudomonas vanderleydeniana
KEGG pathway pvw00074
Organism: Pseudomonas vanderleydeniana (Prokaryotes > Bacteria > other Gammaproteobacteria > Pseudomonas)
Projected from a reference pathway through KEGG orthologs, so not all of it need apply to this organism.
Class: Metabolism > Lipid metabolism

Mycolic acids are alpha-alkyl, beta-hydroxy long-chain fatty acids, which are essential components of the cell walls of mycobacteria and related bacteria such as Nocardia and Rhodococcus. The structures of mycolic acids are composed of a meromycolic chain and an alpha-branch. Functional groups and carbon chain lengths vary depending on the genus, species and strain levels of bacteria. Corynebacteria also synthesize mycolic acids, called corynomycolic acids, which are shorter and less modified than mycobacterial mycolic acids. In mycobacteria, the biosynthetic pathway starts with de novo synthesis and elongation of fatty acids by FAS I and FAS II, respectively. FAS II products undergo further elongation, desaturation and modification to produce meromycolic acids, while carboxylation of very-long-chain acyl-CoA further elongated by FAS I yields carboxyacyl-CoA (alpha-branch). Mycolic beta-ketoester formed by condensation of the activated meromycolic chain and the carboxylated acyl chain, upon reduction, leads to the mature mycolate, TMM (trehalose monomycolate). Mycolyltransferase (Ag85) then catalyzes the transfer of a mycolate from TMM to the cell wall arabinogalactan and to other TMMs to form mAGP and TDM (trehalose dimycolate), respectively.

## Reactions
- Malonyl-CoA + Acyl-carrier protein => Malonyl-[acyl-carrier protein]. Malonyl-CoA + Acyl-carrier protein <=> CoA + Malonyl-[acyl-carrier protein] (R01626, EC 2.3.1.39). Catalysed by [acyl-carrier-protein] S-malonyltransferase: fabD (HU752_024520).
- Apo-[acyl-carrier protein] => Acyl-carrier protein. CoA + Apo-[acyl-carrier protein] <=> Adenosine 3',5'-bisphosphate + Acyl-carrier protein (R01625, EC 2.7.8.7). Catalysed by enterobactin synthetase component D / holo-[acyl-carrier protein] synthase: HU752_025860.

## Other genes on the map
- HU752_003235: acyl carrier protein [K02078]
- HU752_003240: acyl carrier protein [K02078]
- HU752_008780: acyl carrier protein [K02078]
- acpP (HU752_024510): acyl carrier protein [K02078]
- HU752_024765: acyl carrier protein [K02078]
